Organism: Rattus norvegicus (translated from human by orthology)
Evidence: text mining, prediction, high-throughput screens or automatic expansion of pathway diagrams; not curated as such by hand

Text-mined or predicted regulation:
1. Transcription factors without a cited paper, each regulates transcription of [this gene product]: Mbd1, Mbd2, Mbd3 [ReMap, DoRothEA confidence D]

Target: Ccdc177
Identifier: D4A8V2